EMBL GEMs Lysinibacillus massiliensis 4400831 CIP 108448 CCUG 49529: Transport, Outer Membrane Porin
Organism: Lysinibacillus massiliensis 4400831 CIP 108448 CCUG 49529
72 reactions and 2 genes.
The model file names no subsystems; reactions are grouped by the subsystem or pathway that their identifiers have in BiGG, VMH, KEGG or MetaCyc, so a group may be only a fragment of its pathway.

1. LalaDgluMdap (tripeptide) transport via diffusion (extracellular to periplasm) (3PEPTtex)
   L-alanine-D-glutamate-meso-2,6-diaminoheptanedioate [extracellular space] <-> L-alanine-D-glutamate-meso-2,6-diaminoheptanedioate [periplasm]

2. Acetoacetate transport via diffusion (extracellular to periplasm) (ACACtex)
   Acetoacetate [extracellular space] <-> Acetoacetate [periplasm]

3. Acetate transport via diffusion (extracellular to periplasm) (ACtex)
   Acetate [extracellular space] <-> Acetate [periplasm]
   Genes: WP_036178026.1

4. D-alanyl-D-alanine (DalaDala) transport via diffusion (extracellular to periplasm) (ALAALAtex)
   D-Alanyl-D-alanine [extracellular space] <-> D-Alanyl-D-alanine [periplasm]

5. L-alanine transport via diffusion (extracellular to periplasm) (ALAtex)
   L-Alanine [extracellular space] <-> L-Alanine [periplasm]

6. GlcNAc-anhMurNAc transport via diffusion (extracellular to periplasm) (ANHGMtex)
   N-Acetyl-D-glucosamine(anhydrous)N-Acetylmuramic acid [extracellular space] <-> N-Acetyl-D-glucosamine(anhydrous)N-Acetylmuramic acid [periplasm]

7. Arsenite transport via diffusion (extracellular to periplasm) (ASO3tex)
   Arsenite [extracellular space] <-> Arsenite [periplasm]

8. L-aspartate transport via diffusion (extracellular to periplasm) (ASPtex)
   L-Aspartate [extracellular space] <-> L-Aspartate [periplasm]

9. Beta-alanine transport via diffusion (extracellular to periplasm) (BALAtex)
   Beta-Alanine [extracellular space] <-> Beta-Alanine [periplasm]

10. Butyrate transport via diffusion (extracellular to periplasm) (BUTtex)
   Butyrate (n-C4:0) [extracellular space] <-> Butyrate (n-C4:0) [periplasm]
   Genes: WP_036178026.1

11. Calcium (Ca+2) transport via diffusion (extracellular to periplasm) (CA2tex), EC 3.6.3.8
   Calcium [extracellular space] <-> Calcium [periplasm]
   Genes: WP_036178026.1

12. Cadmium (Cd+2) transport via diffusion (extracellular to periplasm) (CD2tex)
   Cadmium [extracellular space] <-> Cadmium [periplasm]
   Genes: WP_036178026.1

13. L-Cysteinylglycine transport via diffusion (extracellular to periplasm) (CGLYtex)
   Cys-Gly [extracellular space] <-> Cys-Gly [periplasm]

14. Chloride (Cl-1) transport via diffusion (extracellular to periplasm) (CLtex)
   Chloride [extracellular space] <-> Chloride [periplasm]
   Genes: WP_036178026.1

15. CO2 transport via diffusion (extracellular to periplasm) (CO2tex)
   CO2 [extracellular space] <-> CO2 [periplasm]
   Genes: WP_036178026.1

16. Cobalt (Co+2) transport via diffusion (extracellular to periplasm) (COBALT2tex)
   Co2+ [extracellular space] <-> Co2+ [periplasm]
   Genes: WP_036178026.1

17. Copper (Cu+2) transport via diffusion (extracellular to periplasm) (CU2tex)
   Cu2+ [extracellular space] <-> Cu2+ [periplasm]
   Genes: WP_036178026.1

18. Copper (Cu+1) transport via diffusion (extracellular to periplasm) (CUtex)
   Cu+ [extracellular space] <-> Cu+ [periplasm]
   Genes: WP_036178026.1

19. D-arabinose transport via diffusion (extracellular to periplasm) (DARBtex)
   D Arabinose [extracellular space] <-> D Arabinose [periplasm]
   Genes: WP_036179391.1

20. Decanoate transport via diffusion (extracellular to periplasm) (DCAtex)
   Decanoate (n-C10:0) [extracellular space] <-> Decanoate (n-C10:0) [periplasm]

21. D-serine transport via diffusion (extracellular to periplasm) (DSERtex)
   D-Serine [extracellular space] <-> D-Serine [periplasm]

22. Ethanesulfonate transport via diffusion (extracellular to periplasm) (ETHSO3tex)
   Ethanesulfonate [extracellular space] <-> Ethanesulfonate [periplasm]
   Genes: WP_036178026.1

23. Ethanol transport via diffusion (extracellular to periplasm) (ETOHtex)
   Ethanol [extracellular space] <-> Ethanol [periplasm]
   Genes: WP_036178026.1

24. Iron (II) transport via diffusion (extracellular to periplasm) (FE2tex)
   Fe2+ [extracellular space] <-> Fe2+ [periplasm]
   Genes: WP_036178026.1

25. Iron (III) transport via diffusion (extracellular to periplasm) (FE3tex)
   Fe3+ [extracellular space] <-> Fe3+ [periplasm]
   Genes: WP_036178026.1

26. Formate transport via diffusion (extracellular to periplasm) (FORtex)
   Formate [extracellular space] <-> Formate [periplasm]
   Genes: WP_036178026.1

27. Glycero-3-phosphocholine transport via diffusion (extracellular to periplasm) (G3PCtex)
   Sn-Glycero-3-phosphocholine [extracellular space] <-> Sn-Glycero-3-phosphocholine [periplasm]

28. D-galactarte transport via diffusion (extracellular to periplasm) (GALCTtex)
   D-Galactarate [extracellular space] <-> D-Galactarate [periplasm]

29. D-galacturonate transport via diffusion (extracellular to periplasm) (GALURtex)
   D-Galacturonate [extracellular space] <-> D-Galacturonate [periplasm]
   Genes: WP_036178026.1

30. D-glucarate transport via diffusion (extracellular to periplasm) (GLCRtex)
   D-Glucarate [extracellular space] <-> D-Glucarate [periplasm]

31. Glucose transport via diffusion (extracellular to periplasm) (GLCtex)
   D-Glucose [extracellular space] <-> D-Glucose [periplasm]

32. D-glucuronat transport via diffusion (extracellular to periplasm) (GLCURtex)
   D-Glucuronate [extracellular space] <-> D-Glucuronate [periplasm]
   Genes: WP_036178026.1

33. Glycerol-3-phosphate transport via diffusion (extracellular to periplasm) (GLYC3Ptex)
   Glycerol 3-phosphate [extracellular space] <-> Glycerol 3-phosphate [periplasm]

34. D-glycerate transport via diffusion (extracellular to periplasm) (GLYCAtex)
   (R)-Glycerate [extracellular space] <-> (R)-Glycerate [periplasm]

35. Glycolate transport via diffusion (extracellular to periplasm) (GLYCLTtex)
   Glycolate [extracellular space] <-> Glycolate [periplasm]

36. Glycerol transport via diffusion (extracellular to periplasm) (GLYCtex)
   Glycerol [extracellular space] <-> Glycerol [periplasm]
   Genes: WP_036178026.1

37. Glycine transport via diffusion (extracellular to periplasm) (GLYtex)
   Glycine [extracellular space] <-> Glycine [periplasm]

38. H2O transport via diffusion (extracellular to periplasm) (H2Otex)
   H2O [extracellular space] <-> H2O [periplasm]
   Genes: WP_036178026.1 (can also be spontaneous)

39. Hydrogen transport via diffusion (extracellular to periplasm) (H2tex)
   H2 [extracellular space] <-> H2 [periplasm]
   Genes: WP_036178026.1

40. Proton transport via diffusion (extracellular to periplasm) (Htex)
   H+ [extracellular space] <-> H+ [periplasm]
   Genes: WP_036178026.1

41. Hypoxanthine transport via diffusion (extracellular to periplasm) (HYXNtex)
   Hypoxanthine [extracellular space] <-> Hypoxanthine [periplasm]
   Genes: WP_036178026.1

42. L-isoleucine transport via diffusion (extracellular to periplasm) (ILEtex)
   L-Isoleucine [extracellular space] <-> L-Isoleucine [periplasm]
   Genes: WP_036178026.1

43. Isethionate transport via diffusion (extracellular to periplasm) (ISETACtex)
   Isethionic acid [extracellular space] <-> Isethionic acid [periplasm]
   Genes: WP_036178026.1

44. Potassium transport via diffusion (extracellular to periplasm) (Ktex)
   Potassium [extracellular space] <-> Potassium [periplasm]
   Genes: WP_036178026.1

45. L-alanyl-L-glutamate transport via diffusion (extracellular to periplasm) (LALALGLUtex)
   L-alanine-L-glutamate [extracellular space] <-> L-alanine-L-glutamate [periplasm]

46. L-leucine transport via diffusion (extracellular to periplasm) (LEUtex)
   L-Leucine [extracellular space] <-> L-Leucine [periplasm]
   Genes: WP_036178026.1

47. L-lysine transport via diffusion (extracellular to periplasm) (LYStex)
   L-Lysine [extracellular space] <-> L-Lysine [periplasm]
   Genes: WP_036178026.1

48. Methanol transport via diffusion (extracellular to periplasm) (MEOHtex)
   Methanol [extracellular space] <-> Methanol [periplasm]
   Genes: WP_036178026.1

49. Magnesium (Mg+2) transport via diffusion (extracellular to periplasm) (MG2tex)
   Magnesium [extracellular space] <-> Magnesium [periplasm]
   Genes: WP_036178026.1

50. Manganese (Mn+2) transport via diffusion (extracellular to periplasm) (MNtex)
   Mn2+ [extracellular space] <-> Mn2+ [periplasm]
   Genes: WP_036178026.1

51. Molybdate transport via diffusion (extracellular to periplasm) (MOBDtex)
   Molybdate [extracellular space] <-> Molybdate [periplasm]
   Genes: WP_036178026.1

52. Methanesulfonate transport via diffusion (extracellular to periplasm) (MSO3tex)
   Methanesulfonate [extracellular space] <-> Methanesulfonate [periplasm]
   Genes: WP_036178026.1

53. Sodium transport via diffusion (extracellular to periplasm) (NAtex)
   Sodium [extracellular space] <-> Sodium [periplasm]
   Genes: WP_036178026.1

54. Ammonia transport via diffusion (extracellular to periplasm) (NH4tex)
   Ammonium [extracellular space] <-> Ammonium [periplasm]
   Genes: WP_036178026.1 (can also be spontaneous)

55. Nickel transport via diffusion (extracellular to periplasm) (NI2tex)
   Nickel [extracellular space] <-> Nickel [periplasm]
   Genes: WP_036178026.1

56. Nitrite transport via diffusion (extracellular to periplasm) (NO2tex)
   Nitrite [extracellular space] <-> Nitrite [periplasm]
   Genes: WP_036178026.1

57. Nitrate transport via diffusion (extracellular to periplasm) (NO3tex)
   Nitrate [extracellular space] <-> Nitrate [periplasm]
   Genes: WP_036178026.1

58. Octanoate transport via diffusion (extracellular to periplasm) (OCTAtex)
   Octanoate (n-C8:0) [extracellular space] <-> Octanoate (n-C8:0) [periplasm]

59. Phosphate transport via diffusion (extracellular to periplasm) (PItex)
   Phosphate [extracellular space] <-> Phosphate [periplasm]
   Genes: WP_036178026.1

60. Propionate transport via diffusion (PPAtex)
   Propionate (n-C3:0) [extracellular space] <-> Propionate (n-C3:0) [periplasm]
   Genes: WP_036178026.1

61. 3-phenylpropionate transport via diffusion (extracellular to periplasm) (PPPNtex)
   Phenylpropanoate [extracellular space] <-> Phenylpropanoate [periplasm]

62. L-Prolinylglycine transport via diffusion (extracellular to periplasm) (PROGLYtex)
   L-Prolinylglycine [extracellular space] <-> L-Prolinylglycine [periplasm]

63. Putrescine transport via diffusion (extracellular to periplasm) (PTRCtex)
   Putrescine [extracellular space] <-> Putrescine [periplasm]

64. Pyruvate transport via diffusion (extracellular to periplasm) (PYRtex)
   Pyruvate [extracellular space] <-> Pyruvate [periplasm]
   Genes: WP_036178026.1

65. Ribose transport via diffusion (extracellular to periplasm) (RIBtex)
   D-Ribose [extracellular space] <-> D-Ribose [periplasm]

66. L-serine transport via diffusion (extracellular to periplasm) (SERtex)
   L-Serine [extracellular space] <-> L-Serine [periplasm]

67. Sulfate transport via diffusion (extracellular to periplasm) (SO4tex)
   Sulfate [extracellular space] <-> Sulfate [periplasm]
   Genes: WP_036178026.1

68. Taurine transport via diffusion (extracellular to periplasm) (TAURtex)
   Taurine [extracellular space] <-> Taurine [periplasm]
   Genes: WP_036178026.1

69. L-threonine transport via diffusion (extracellular to periplasm) (THRtex)
   L-Threonine [extracellular space] <-> L-Threonine [periplasm]

70. L-valine transport via diffusion (extracellular to periplasm) (VALtex)
   L-Valine [extracellular space] <-> L-Valine [periplasm]
   Genes: WP_036178026.1

71. D-xylose transport via diffusion (extracellular to periplasm) (XYLtex)
   D-Xylose [extracellular space] <-> D-Xylose [periplasm]

72. Zinc (Zn+2) transport via diffusion (extracellular to periplasm) (Zn2tex)
   Zinc [extracellular space] <-> Zinc [periplasm]
   Genes: WP_036178026.1